Galactose metabolism in Enorma massiliensis

Class: Carbohydrate metabolism. Proteins placed by automatic annotation (unreviewed entries).

Member: UDP-glucose--hexose-1-phosphate uridylyltransferase (EC 2.7.7.12). Genes: galT (B5G21_02750, A0A1Y3UCV4)
  alpha-D-galactose 1-phosphate + UDP-alpha-D-glucose = alpha-D-glucose 1-phosphate + UDP-alpha-D-galactose [RHEA:13989]
Member: UDP-glucose 4-epimerase (EC 5.1.3.2). Genes: B5G21_05420 (A0A1Y3U2Q1)
  UDP-alpha-D-glucose = UDP-alpha-D-galactose [RHEA:22168]
